Heme synthesis in Enterobacter cloacae ERR2221194
Subsystem of AGORA2 Enterobacter cloacae ERR2221194, a genome-scale metabolic model of Enterobacter cloacae ERR2221194, version 2.01. It holds 9 reactions and 8 genes.

reaction | equation | compartment | EC | gene rule | PMID
Ferrochelatase, Cytosol | Fe2+ + Protoporphyrin => 2 H+ + Protoheme | cytosol | - | ERR2221194.contigs.RAST.CDS.4126 | -
Heme O synthase | Farnesyl diphosphate + H2O + Protoheme => Heme O + Diphosphate | cytosol | 2.5.1.- | ERR2221194.contigs.RAST.CDS.4066 | -
glutamate-1-semialdehyde aminotransferase | L-Glutamate 1-semialdehyde <=> 5-Amino-4-oxopentanoate | cytosol | 5.4.3.8 | ERR2221194.contigs.RAST.CDS.1015 | -
Porphobilinogen Synthase | 2 5-Amino-4-oxopentanoate => 2 H2O + H+ + Porphobilinogen | cytosol | 4.2.1.24 | ERR2221194.contigs.RAST.CDS.3988 | -
Hydroxymethylbilane Synthase | H2O + 4 Porphobilinogen => Hydroxymethylbilane + 4 Ammonium | cytosol | 2.5.1.61, 4.3.1.8 | ERR2221194.contigs.RAST.CDS.1657 | -
Uroporphyrinogen-Iii Synthase | Hydroxymethylbilane => H2O + Uroporphyrinogen III | cytosol | 4.2.1.75 | ERR2221194.contigs.RAST.CDS.1658 | -
Uroporphyrinogen Decarboxylase (Uroporphyrinogen Iii) | 4 H+ + Uroporphyrinogen III => 4 CO2 + Coproporphyrinogen III | cytosol | 4.1.1.37 | ERR2221194.contigs.RAST.CDS.309 | -
Coproporphyrinogen Oxidase (O2 Required) | Coproporphyrinogen III + 2 H+ + O2 => 2 CO2 + 2 H2O + Protoporphyrinogen IX | cytosol | 1.3.3.3 | ERR2221194.contigs.RAST.CDS.3675 | -
uroporphyrinogen decarboxylase (uroporphyrinogen I) | UroporphyrinogenI + 4 H+ => 4 CO2 + Coproporphyrinogen I | cytosol | 4.1.1.37 | ERR2221194.contigs.RAST.CDS.309 | -